Organism: Actinidia chinensis
Source: MapMan bin assignment (PLAZA 5.0)

Genes assigned to this bin (1):
- Actinidia19405

MapMan bin: Cell cycle organisation > DNA replication > preinitiation > DNA topoisomerase (TOP2)
Identifier: 13.2.1.6
Parent bin: Cell cycle organisation > DNA replication > preinitiation
